# External stimuli response > salinity > gibberellin-abscisic acid signalling pathways crosstalk > transcription factor (DELLA)

Organism: Chenopodium quinoa
Source: MapMan bin assignment (PLAZA 5.0)

Genes assigned to this bin (4):
AUR62011055 AUR62014191 AUR62039523 LOC110729111

Identifier: 26.6.2.1
Parent bin: External stimuli response > salinity > gibberellin-abscisic acid signalling pathways crosstalk
